AMP biosynthesis via salvage pathway in Haloquadratum walsbyi DSM 16790

Class: Purine metabolism. Proteins placed by automatic annotation (unreviewed entries).

Sub-pathway: AMP from ADP
Step 1 of 1: adenylate kinase (EC 2.7.4.3). Genes: adk1 (HQ_2767A, Q18GM2)
  AMP + ATP = 2 ADP [RHEA:12973]
